A KEGG organism pathway
Organism: Caenibius tardaugens (Prokaryotes > Bacteria > Alphaproteobacteria > Caenibius)
Projected from a reference pathway through KEGG orthologs, so not all of it need apply to this organism.

Reaction sequence 1
1) Acetyl-CoA <=> Acetyl phosphate. Acetyl-CoA + Orthophosphate <=> CoA + Acetyl phosphate (R00230, EC 2.3.1.8). Catalysed by phosphate acetyltransferase: EGO55_17575, EGO55_18525.
2) Acetyl phosphate <=> Acetate. ATP + Acetate <=> ADP + Acetyl phosphate (R00315, EC 2.7.2.1). Catalysed by acetate kinase: EGO55_17570, EGO55_18520.

Further reactions
  Taurine => 5-L-Glutamyl-taurine. (5-L-Glutamyl)-peptide + Taurine <=> Peptide + 5-L-Glutamyl-taurine (R01687, EC 2.3.2.2). Catalysed by gamma-glutamyltranspeptidase / glutathione hydrolase: ggt (EGO55_08725).
  L-Alanine <=> Pyruvate. L-Alanine + NAD+ + H2O <=> Pyruvate + Ammonia + NADH + H+ (R00396, EC 1.4.1.1). Catalysed by alanine dehydrogenase: ald (EGO55_09740).

Name of this pathway: Taurine and hypotaurine metabolism - Caenibius tardaugens
KEGG pathway ntd00430
Class: Metabolism > Metabolism of other amino acids

Modules complete in this genome
  Phosphate acetyltransferase-acetate kinase pathway, acetyl-CoA => acetate (M00579)
